tRNA modification in Wigglesworthia glossinidia endosymbiont of Glossina morsitans

Genome GCF_000247565.1 (Gammaproteobacteria); 16 of 67 orthologous groups present.

- MiaA, tRNA A37 N6-isopentenylltransferase MiaA (COG0324; EC 2.5.1.75): WIGMOR_RS03015 (WP_014354353.1, 315 aa)
  adenosine(37) in tRNA + dimethylallyl diphosphate = N(6)-dimethylallyladenosine(37) in tRNA + diphosphate
- TsaB, tRNA A37 threonylcarbamoyladenosine modification protein TsaB (COG1214): WIGMOR_RS01975 (WP_014354165.1, 222 aa)
- TsaC, tRNA A37 threonylcarbamoyladenosine synthetase subunit TsaC/SUA5/YrdC (COG0009; EC 2.7.7.87): WIGMOR_RS01310 (WP_014354041.1, 186 aa)
  L-threonine + hydrogencarbonate + ATP = L-threonylcarbamoyladenylate + diphosphate + H2O
- TsaD, tRNA A37 threonylcarbamoyltransferase TsaD (COG0533; EC 2.3.1.234): WIGMOR_RS01435 (WP_014354064.1, 336 aa)
  L-threonylcarbamoyladenylate + adenosine(37) in tRNA = N(6)-L-threonylcarbamoyladenosine(37) in tRNA + AMP + H(+)
- TrmD, tRNA G37 N-methylase TrmD (COG0336; EC 2.1.1.228): WIGMOR_RS02665 (WP_014354288.1, 252 aa)
  guanosine(37) in tRNA + S-adenosyl-L-methionine = N(1)-methylguanosine(37) in tRNA + S-adenosyl-L-homocysteine + H(+)
- MnmA, tRNA U34 2-thiouridine synthase MnmA/TrmU, contains the PP-loop ATPase domain (COG0482; EC 2.8.1.13): WIGMOR_RS00555 (WP_014353909.1, 372 aa)
  S-sulfanyl-L-cysteinyl-[protein] + uridine(34) in tRNA + AH2 + ATP = 2-thiouridine(34) in tRNA + L-cysteinyl-[protein] + A + AMP + diphosphate + H(+)
- MnmE, tRNA U34 5-carboxymethylaminomethyl modifying GTPase MnmE/TrmE (COG0486): WIGMOR_RS00060 (WP_014353813.1, 462 aa)
- MnmG, tRNA U34 5-carboxymethylaminomethyl modifying enzyme MnmG/GidA (COG0445): WIGMOR_RS00005 (WP_014353802.1, 627 aa)
- PcnB, tRNA nucleotidyltransferase/poly(A) polymerase (COG0617; EC 2.7.7.72): WIGMOR_RS02735 (WP_014354301.1, 414 aa)
  a tRNA precursor + 2 CTP + ATP = a tRNA with a 3' CCA end + 3 diphosphate
- SpoU, tRNA G18 (ribose-2'-O)-methylase SpoU (COG0566; EC 2.1.1.34): WIGMOR_RS03040 (WP_014354358.1, 250 aa)
  guanosine(18) in tRNA + S-adenosyl-L-methionine = 2'-O-methylguanosine(18) in tRNA + S-adenosyl-L-homocysteine + H(+)
- TadA, tRNA(Arg) A34 adenosine deaminase TadA (COG0590; EC 3.5.4.33): WIGMOR_RS03255 (WP_041944135.1, 157 aa)
  adenosine(34) in tRNA + H2O + H(+) = inosine(34) in tRNA + NH4(+)
- TilS, tRNA(Ile)-lysidine synthase TilS/MesJ or tRNA-C32 2-thiocytidine synthase TtcA (COG0037; EC 6.3.4.19;EC 2.8.1.-): WIGMOR_RS01835 (WP_184486931.1, 476 aa)
  cytidine(34) in tRNA(Ile2) + L-lysine + ATP = lysidine(34) in tRNA(Ile2) + AMP + diphosphate + H(+)
- Trm7, tRNA-C32/G34 (ribose-2'-O)-methylase Trm7 (COG0293; EC 2.1.1.205): WIGMOR_RS02775 (WP_014354307.1, 203 aa)
  cytidine(32)/guanosine(34) in tRNA + 2 S-adenosyl-L-methionine = 2'-O-methylcytidine(32)/2'-O-methylguanosine(34) in tRNA + 2 S-adenosyl-L-homocysteine + 2 H(+)
- CmoM, tRNA-U34 5-carboxymethoxyuridine methylase CmoM (COG2227; EC:2.1.1.-): WIGMOR_RS01580 (WP_014354092.1, 233 aa)
- TruA, tRNA-U38,U39,U40 pseudouridine synthase TruA (COG0101; EC 5.4.99.12): WIGMOR_RS02330 (WP_014354230.1, 270 aa)
  uridine(38/39/40) in tRNA = pseudouridine(38/39/40) in tRNA
- TruB, tRNA-U55 pseudouridine synthase TruB (COG0130; EC 5.4.99.25): WIGMOR_RS02825 (WP_014354315.1, 308 aa)
  uridine(55) in tRNA = pseudouridine(55) in tRNA
Not found in this genome: DusA (COG0042), MiaB (COG0621), MiaE (COG4445), TsaE (COG0802), TcdA (COG1179), Bud32 (COG3642), Pcc1 (COG2892), Trm11 (COG1041), TrmB (COG0220), MnmC (COG4121), QueA (COG0809), QueC (COG0603), QueD (COG0720), QueE (COG0602), QueFC (COG0780), QueG (COG1600), CCA1 (COG1746), Cgi121 (COG1617), Gcd14 (COG2519), Pus10 (COG1258), SEN2 (COG1676), SelU (COG2603), Tan1 (COG1818), RluF (COG1187), Tgt (COG0343), Thg1 (COG4021), TiaS (COG1571), TmcA (COG1444), TmcAL (COG1323), Trl1 (COG5324), Trm4 (COG0144), Trm5 (COG2520), TrmA (COG2265), TrmFO (COG1206), TrmJ (COG0565), Dcm (COG0270), CmoB (COG0500), TapT (COG1187), TrmK (COG2384), TrmL (COG0219), TrmN6 (COG4123), TrmO (COG1720), TrmR (COG4122), TrmY (COG1901), Trm1 (COG1867), Trm10 (COG2419), Trm14 (COG0116), TruD (COG0585), Tyw1 (COG0731), Tyw3 (COG1590),  (COG2117)
